Oxidoreductases: acting on CH or CH2 groups (EC 1.17) in the metabolic network rhea_LACLA of Lactococcus lactis subsp. lactis (strain IL1403) (Streptococcus lactis)

- 4-hydroxy-tetrahydrodipicolinate reductase: (2S,4S)-4-hydroxy-2,3,4,5-tetrahydrodipicolinate + NADH + H(+) <=> NAD(+) + (S)-2,3,4,5-tetrahydrodipicolinate + H2O [generic compartment 1]. Genes: L0094. EC 1.17.1.8
- 4-hydroxy-tetrahydrodipicolinate reductase: (2S,4S)-4-hydroxy-2,3,4,5-tetrahydrodipicolinate + NADPH + H(+) <=> NADP(+) + (S)-2,3,4,5-tetrahydrodipicolinate + H2O [generic compartment 1]. Genes: L0094. EC 1.17.1.8
